Coenzyme F420 biosynthesis in Poseidonocella sedimentorum

Class: Cofactor biosynthesis. Proteins placed by automatic annotation (unreviewed entries).

Member: 3-phospho-D-glycerate guanylyltransferase (EC 2.7.7.106). Genes: fbiD (SAMN04515673_10759, A0A1I6E3T7)
  (2R)-3-phosphoglycerate + GTP + H(+) = 3-[(R)-glyceryl]-diphospho-5'-guanosine + diphosphate [RHEA:63440]
